Tyrosine metabolism in Nonomuraea maritima CGMCC 4 5681
Subsystem of EMBL GEMs Nonomuraea maritima CGMCC 4 5681, a genome-scale metabolic model of Nonomuraea maritima CGMCC 4 5681. It holds 6 reactions and 5 genes.
The model file names no subsystems; reactions are grouped by the subsystem or pathway that their identifiers have in BiGG, VMH, KEGG or MetaCyc, so a group may be only a fragment of its pathway.

- 3-(4-Hydroxyphenyl)pyruvate + O2 => CO2 + Homogentisate in the cytosol. 4 Hydroxyphenylpyruvateoxygen oxidoreductase (EC 1.13.11.27), encoded by WP_090759790.1.
- O2 + Homogentisate => H+ + 4 Maleylacetoacetate in the cytosol. Homogentisateoxygen 1 2 oxidoreductase  decyclizing (EC 1.13.11.5), no gene assigned.
- 4 Maleylacetoacetate => 4 Fumarylacetoacetate in the cytosol. Maleylacetoacetate isomerase (EC 5.2.1.2), no gene assigned.
- H2O + 4 Fumarylacetoacetate => Acetoacetate + Fumarate + H+ in the cytosol. Fumarylacetoacetase (EC 3.7.1.2), encoded by WP_090769505.1.
- 2-Hydroxyhepta-2-4-dienedioate <=> 2-Oxohept-3-ene-1,7-dioate in the cytosol. 2-hydroxyhepta-2,4-diene-1,7-dioate isomerase, encoded by WP_090759474.1 or WP_090760460.1 or WP_090762419.1.
- H2O + 2-Oxohept-3-ene-1,7-dioate => 2,4-Dihydroxyhept-2-enedioate in the cytosol. 2-oxo-hept-3-ene-1,7-dioate hydratase (EC 4.2.1.-), no gene assigned.